A KEGG organism pathway
Organism: Azospirillum thermophilum (Prokaryotes > Bacteria > Alphaproteobacteria > Azospirillum)
Projected from a reference pathway through KEGG orthologs, so not all of it need apply to this organism.

Reactions
1-Hydroxymethylnaphthalene => 1-Naphthaldehyde. 1-Hydroxymethylnaphthalene + NAD+ <=> 1-Naphthaldehyde + NADH + H+ (R06917, EC 1.1.1.1). Catalysed by S-(hydroxymethyl)glutathione dehydrogenase / alcohol dehydrogenase: DEW08_20065; acetaldehyde dehydrogenase / alcohol dehydrogenase: DEW08_05745.
(2-Naphthyl)methanol => 2-Naphthaldehyde. (2-Naphthyl)methanol + NAD+ <=> 2-Naphthaldehyde + NADH + H+ (R06927, EC 1.1.1.1). Catalysed by S-(hydroxymethyl)glutathione dehydrogenase / alcohol dehydrogenase: DEW08_20065; acetaldehyde dehydrogenase / alcohol dehydrogenase: DEW08_05745.

Name of this pathway: Naphthalene degradation - Azospirillum thermophilum
KEGG pathway azz00626
Class: Metabolism > Xenobiotics biodegradation and metabolism
